Organism: Pacificibacter maritimus. Proteins placed by automatic annotation (unreviewed entries).

Sub-pathway: XMP from IMP
Step 1 of 1: IMP dehydrogenase (EC 1.1.1.205). Genes: guaB (EDD53_0833, A0A3N4V3L9)
  IMP + NAD(+) + H2O = XMP + NADH + H(+) [RHEA:11708]

Pathway: XMP biosynthesis via de novo pathway (purine metabolism) in Pacificibacter maritimus.
